XMP biosynthesis via salvage pathway in Desulfomicrobium apsheronum

Class: Purine metabolism. Proteins placed by automatic annotation (unreviewed entries).

Other members. Genes: SAMN04488082_101182 (A0A1I3N6L1)
